# Streptococcus dysgalactiae subsp. equisimilis MGCS36085

Carbohydrate-active enzymes of this genome, by CAZy family (locus or protein name [GenBank protein]).
Taxonomy ID: 119602
Lineage: cellular organisms; Bacteria; Bacillati; Bacillota; Bacilli; Lactobacillales; Streptococcaceae; Streptococcus; Streptococcus dysgalactiae group; Streptococcus dysgalactiae
Glycoside Hydrolases (GH) in 32 proteins; GlycosylTransferases (GT) in 16 proteins; Polysaccharide Lyases (PL) in 3 proteins; Carbohydrate Esterases (CE) in 2 proteins; Carbohydrate-Binding Modules (CBM) in 8 proteins

GH1 (3): ABVA41_03160 [XHV42516.1]; ABVA41_07950 [XHV41460.1]; ABVA41_06640 [XHV41208.1]
GH2 (2): ABVA41_07900 [XHV41450.1]; ABVA41_07030 (UidA) [XHV41281.1]
GH3 (1): ABVA41_06995 [XHV41274.1]
GH13 (5): ABVA41_10385 (TreC) [XHV41904.1]; ABVA41_09435 [XHV41729.1]; ABVA41_01835 [XHV42278.1]; ABVA41_01315 (DexB) [XHV42189.1]; ABVA41_02980 [XHV42483.1]
GH23 (1): ABVA41_04985 [XHV42860.1]
GH25 (1): ABVA41_03330 [XHV42550.1]
GH32 (1): ABVA41_09300 [XHV41702.1]
GH35 (1): ABVA41_03635 [XHV42607.1]
GH38 (1): ABVA41_07970 [XHV41464.1]
GH73 (3): ABVA41_04305 [XHV42734.1]; ABVA41_04300 [XHV42733.1]; ABVA41_09095 [XHV41665.1]
GH77 (1): ABVA41_06500 (MalQ) [XHV41182.1]
GH84 (1): ABVA41_07955 [XHV41461.1]
GH88 (1): ABVA41_03485 [XHV42579.1]
GH92 (1): ABVA41_07940 [XHV41458.1]
GH125 (1): ABVA41_07965 [XHV41463.1]
GHnc (4): ABVA41_05080 [XHV42877.1]; ABVA41_09260 [XHV41694.1]; ABVA41_01580 [XHV42239.1]; ABVA41_10780 [XHV41975.1]
GT2 (4): ABVA41_04025 [XHV42678.1]; ABVA41_04015 [XHV42676.1]; ABVA41_02950 [XHV42478.1]; ABVA41_04000 [XHV42673.1]
GT4 (4): ABVA41_02985 [XHV42484.1]; ABVA41_02990 [XHV42485.1]; ABVA41_03995 (Cps2T) [XHV42672.1]; ABVA41_04040 [XHV42681.1]
GT5 (1): ABVA41_03840 (GlgA) [XHV42644.1]
GT28 (1): ABVA41_07545 [XHV41384.1]
GT35 (1): ABVA41_06495 (GlgP) [XHV41181.1]
GT51 (3): ABVA41_10235 (Pbp2A) [XHV41877.1]; ABVA41_08575 (Pbp1A) [XHV41567.1]; ABVA41_00765 (Pbp1B) [XHV42090.1]
GT119 (2): ABVA41_03370 [XHV42558.1]; ABVA41_03720 [XHV42622.1]
PL12 (1): ABVA41_03465 [XHV42575.1]
PLnc (1): ABVA41_08115 [XHV41492.1]
CE4 (1): ABVA41_07100 [XHV41295.1]
CE9 (1): ABVA41_08745 (NagA) [XHV41600.1]
CBM34+GH13 (1): ABVA41_06550 [XHV41192.1]
CBM41+CBM41+CBM48+GH13 (1): ABVA41_01320 [XHV42190.1]
CBM41+CBM48+GH13 (1): ABVA41_03820 (PulA) [XHV42983.1]
CBM48+GH13 (1): ABVA41_03825 (GlgB) [XHV42641.1]
CBM50 (1): ABVA41_02720 [XHV42441.1]
CBM70+PL8 (1): ABVA41_03515 [XHV42585.1]